L-arginine biosynthesis in Nasonia vitripennis

Class: Amino-acid biosynthesis. Proteins placed by automatic annotation (unreviewed entries).

Sub-pathway: L-arginine from L-ornithine and carbamoyl phosphate
Step 2 of 3: argininosuccinate synthase (EC 6.3.4.5). Genes: 100119510 (A0A7M7G3Z3)
  L-citrulline + L-aspartate + ATP = 2-(N(omega)-L-arginino)succinate + AMP + diphosphate + H(+) [RHEA:10932]
